Organism: Trifolium pratense
Source: MapMan bin assignment (PLAZA 5.0)

Phytochrome photoreceptor (2):
TPR.G13753, TPR.G34894

PHY-A translocation regulator (1):
TPR.G1723

Substrate adaptor module of CUL4-DDB1 ubiquitin ligase complex (4):
TPR.G1091, TPR.G25638, TPR.G38971, TPR.G6705

Substrate adaptor of phytochrome signalling SCF ubiquitin ligase (1):
TPR.G9640

Substrate adaptor of phytochrome signalling SCF ubiquitin ligase (2):
TPR.G12382, TPR.G26252

Transcriptional regulator (2):
TPR.G27089 TPR.G5129

Transcriptional regulator (4):
TPR.G14747, TPR.G1653, TPR.G34901, TPR.G707

Phytochrome-mediated agravitropism (1):
TPR.G30116

MapMan bin: External stimuli response > light > red/far red light
Identifier: 26.1.1
Parent bin: External stimuli response > light
Child terms with annotated genes: External stimuli response > light > red/far red light > phytochrome photoreceptor (PHY) (2); External stimuli response > light > red/far red light > PHY-A translocation regulator (FHY1/FHL) (1); External stimuli response > light > red/far red light > substrate adaptor module of CUL4-DDB1 ubiquitin ligase complex (4); External stimuli response > light > red/far red light > substrate adaptor of  phytochrome signalling SCF ubiquitin ligase (EID1) (1); External stimuli response > light > red/far red light > substrate adaptor of phytochrome signalling SCF ubiquitin ligase (AFR) (2); External stimuli response > light > red/far red light > transcriptional regulator (FRS) (2); External stimuli response > light > red/far red light > transcriptional regulator (PIF) (4); External stimuli response > light > red/far red light > phytochrome-mediated agravitropism (1)
